Organism: Butyrivibrio proteoclasticus B316. Proteins placed by automatic annotation (unreviewed entries).

Sub-pathway: L-threonine from L-aspartate
Step 1 of 5: aspartate kinase (EC 2.7.2.4). Genes: bpr_I2440 (E0RZQ7)
  L-aspartate + ATP = 4-phospho-L-aspartate + ADP [RHEA:23776]
Step 3 of 5: homoserine dehydrogenase (EC 1.1.1.3). Genes: bpr_I2441 (E0RZQ8)
  L-homoserine + NADP(+) = L-aspartate 4-semialdehyde + NADPH + H(+) [RHEA:15761]

Pathway: L-threonine biosynthesis (amino-acid biosynthesis) in Butyrivibrio proteoclasticus B316.
